Pyruvate metabolism - Enterococcus durans
KEGG pathway edu00620
Organism: Enterococcus durans (Prokaryotes > Bacteria > Bacilli > Enterococcus)
Genes are placed on KEGG's reference pathway by orthology. The organism may not use every step.
Only part of this genome's gene assignments is listed here.
Class: Metabolism > Carbohydrate metabolism

Pyruvate oxidation, pyruvate => acetyl-CoA (module M00307, complete in this genome):
Step 1: Pyruvate + Thiamin diphosphate => 2-(alpha-Hydroxyethyl)thiamine diphosphate. Pyruvate + Thiamin diphosphate <=> 2-(alpha-Hydroxyethyl)thiamine diphosphate + CO2 (R00014, EC 1.2.4.1). Catalysed by pyruvate dehydrogenase E1 component subunit beta: LIU_07060.
Step 2: 2-(alpha-Hydroxyethyl)thiamine diphosphate + Enzyme N6-(lipoyl)lysine <=> [Dihydrolipoyllysine-residue acetyltransferase] S-acetyldihydrolipoyllysine + Thiamin diphosphate (R03270, EC 1.2.4.1). Catalysed by pyruvate dehydrogenase E1 component subunit beta: LIU_07060.
Step 3: [Dihydrolipoyllysine-residue acetyltransferase] S-acetyldihydrolipoyllysine <=> Acetyl-CoA + Enzyme N6-(dihydrolipoyl)lysine. Acetyl-CoA + Enzyme N6-(dihydrolipoyl)lysine <=> CoA + [Dihydrolipoyllysine-residue acetyltransferase] S-acetyldihydrolipoyllysine (R02569, EC 2.3.1.12). Catalysed by pyruvate dehydrogenase E2 component (dihydrolipoyllysine-residue acetyltransferase): LIU_07065.
- Alternative to steps 1-3: Pyruvate => Acetyl-CoA. Pyruvate + CoA + NAD+ <=> Acetyl-CoA + CO2 + NADH + H+ (R00209, EC 1.2.1.104). Catalysed by pyruvate dehydrogenase E1 component subunit beta: LIU_07060; dihydrolipoyl dehydrogenase: LIU_07070; pyruvate dehydrogenase E2 component (dihydrolipoyllysine-residue acetyltransferase): LIU_07065. Alternatively: 2 Reduced ferredoxin + Acetyl-CoA + CO2 + 2 H+ <=> 2 Oxidized ferredoxin + Pyruvate + CoA (R01196, EC 1.2.7.1). Catalysed by pyruvate-ferredoxin/flavodoxin oxidoreductase: LIU_09505. Alternatively: Pyruvate + CoA + Oxidized flavodoxin <=> Acetyl-CoA + CO2 + Reduced flavodoxin (R10866, EC 1.2.8.1). Catalysed by pyruvate-ferredoxin/flavodoxin oxidoreductase: LIU_09505.
Step 4: Enzyme N6-(dihydrolipoyl)lysine <=> Enzyme N6-(lipoyl)lysine. Enzyme N6-(dihydrolipoyl)lysine + NAD+ <=> Enzyme N6-(lipoyl)lysine + NADH + H+ (R07618, EC 1.8.1.4). Catalysed by dihydrolipoyl dehydrogenase: LIU_07070.

Further reactions:
- Acetyl phosphate <=> Acetate. ATP + Acetate <=> ADP + Acetyl phosphate (R00315, EC 2.7.2.1). Catalysed by acetate kinase: LIU_03620.
- Phosphoenolpyruvate => Pyruvate. ATP + Pyruvate <=> ADP + Phosphoenolpyruvate (R00200, EC 2.7.1.40). Catalysed by pyruvate kinase: LIU_05950.
- Pyruvate => Acetyl phosphate. Pyruvate + Orthophosphate + Oxygen <=> Acetyl phosphate + Hydrogen peroxide + CO2 (R00207, EC 1.2.3.3). Catalysed by pyruvate oxidase: LIU_01215.
- Acetyl phosphate => Acetate. Acetyl phosphate + H2O <=> Acetate + Orthophosphate (R00317, EC 3.6.1.7). Catalysed by acylphosphatase: LIU_10505.
- Acetyl-CoA + Formate <=> Pyruvate. Acetyl-CoA + Formate <=> CoA + Pyruvate (R00212, EC 2.3.1.54). Catalysed by formate C-acetyltransferase: LIU_06625.
- Acetyl-CoA => Malonyl-CoA. ATP + Acetyl-CoA + HCO3- <=> ADP + Orthophosphate + Malonyl-CoA (R00742, EC 6.4.1.2). Catalysed by acetyl-CoA carboxylase, biotin carboxylase subunit: LIU_05780; acetyl-CoA carboxylase carboxyl transferase subunit beta: LIU_05785; acetyl-CoA carboxylase biotin carboxyl carrier protein: LIU_05770.
- Oxaloacetate <=> Phosphoenolpyruvate. ATP + Oxaloacetate <=> ADP + Phosphoenolpyruvate + CO2 (R00341, EC 4.1.1.49). Catalysed by phosphoenolpyruvate carboxykinase (ATP): LIU_03845.
- Phosphoenolpyruvate => Pyruvate. Nucleoside triphosphate + Pyruvate <=> NDP + Phosphoenolpyruvate (R02320, EC 2.7.1.40). Catalysed by pyruvate kinase: LIU_05950.
- (S)-Malate => (S)-Lactate. (S)-Malate <=> (S)-Lactate + CO2 (R11074, EC 4.1.1.101). Catalysed by malolactic enzyme: LIU_11430.
- (S)-Lactate <=> Pyruvate. (S)-Lactate + NAD+ <=> Pyruvate + NADH + H+ (R00703, EC 1.1.1.27). Catalysed by L-lactate dehydrogenase: LIU_02295, ldh (LIU_08070).
- Acetaldehyde <=> Acetyl-CoA. Acetaldehyde + CoA + NAD+ <=> Acetyl-CoA + NADH + H+ (R00228, EC 1.2.1.10). Catalysed by acetaldehyde dehydrogenase / alcohol dehydrogenase: LIU_00250.
- Ethanol <=> Acetaldehyde. Ethanol + NAD+ <=> Acetaldehyde + NADH + H+ (R00754, EC 1.1.1.1). Catalysed by acetaldehyde dehydrogenase / alcohol dehydrogenase: LIU_00250.
- (R)-S-Lactoylglutathione => (R)-Lactate. (R)-S-Lactoylglutathione + H2O <=> Glutathione + (R)-Lactate (R01736, EC 3.1.2.6). Catalysed by hydroxyacylglutathione hydrolase: LIU_07225.
- (R)-S-Lactoylglutathione <=> Methylglyoxal. (R)-S-Lactoylglutathione <=> Glutathione + Methylglyoxal (R02530, EC 4.4.1.5). Catalysed by lactoylglutathione lyase: LIU_06255, LIU_11255.

Modules complete in this genome:
- Pyruvate oxidation, pyruvate => acetyl-CoA (M00307)
